# Coenzyme metabolism > prenylquinone biosynthesis > solanesyl diphosphate synthase activities

Organism: Setaria italica
Source: MapMan bin assignment (PLAZA 5.0)

Coenzyme metabolism > prenylquinone biosynthesis > solanesyl diphosphate synthase activities > solanesyl diphosphate synthase (SPS1/2) (1):
Seita.3G298800

Coenzyme metabolism > prenylquinone biosynthesis > solanesyl diphosphate synthase activities > trans-long-chain prenyl diphosphate synthase (PPPS) (3):
- Seita.4G262100
- Seita.6G034800
- Seita.6G035400

Identifier: 7.8.2
Parent bin: Coenzyme metabolism > prenylquinone biosynthesis
Child terms with annotated genes: Coenzyme metabolism > prenylquinone biosynthesis > solanesyl diphosphate synthase activities > solanesyl diphosphate synthase (SPS1/2) (1); Coenzyme metabolism > prenylquinone biosynthesis > solanesyl diphosphate synthase activities > trans-long-chain prenyl diphosphate synthase (PPPS) (3)
